Organism: Populus trichocarpa
Source: PlantRegMap
Method: promoter scan with the factor's binding motif, no further support

Genes with the motif in their promoter (403):
Potri.T064600, Potri.006G246700, Potri.T182100, Potri.015G066700, Potri.003G123900, Potri.014G123300, Potri.016G076300, Potri.002G104100, Potri.T039700, Potri.002G237700, Potri.013G030200, Potri.006G247300, Potri.018G045100, Potri.016G083100, Potri.012G098800, Potri.014G146700, Potri.014G114000, Potri.005G166700, Potri.001G332000, Potri.010G198400, Potri.010G123900, Potri.006G224600, Potri.018G136700, Potri.T061500, Potri.006G006900,
Potri.010G036900, Potri.010G002400, Potri.009G080900, Potri.T156600, Potri.008G125300, Potri.004G039100, Potri.010G179700, Potri.006G111200, Potri.010G009400, Potri.016G104900, Potri.007G060300, Potri.001G264900, Potri.006G198400, Potri.006G090700, Potri.014G086500, Potri.016G030900, Potri.019G127800, Potri.004G179700, Potri.001G241000, Potri.016G059200, Potri.008G077800, Potri.001G435300, Potri.010G149800, Potri.005G094700, Potri.013G103800,
Potri.001G408600, Potri.004G087000, Potri.014G186400, Potri.011G009900, Potri.005G007800, Potri.009G066400, Potri.001G460400, Potri.008G122000, Potri.004G216200, Potri.001G018800, Potri.001G114200, Potri.011G138700, Potri.003G053300, Potri.006G113300, Potri.002G116400, Potri.004G018700, Potri.019G105700, Potri.001G124100, Potri.003G026000, Potri.007G115800, Potri.009G054400, Potri.014G102300, Potri.003G222000, Potri.T036000, Potri.003G130900,
Potri.002G204000, Potri.001G026000, Potri.009G059900, Potri.018G085300, Potri.014G190600, Potri.018G108300, Potri.005G024200, Potri.001G123500, Potri.013G133400, Potri.005G009100, Potri.001G132300, Potri.016G027900, Potri.014G197000, Potri.008G226700, Potri.010G187100, Potri.018G062900, Potri.014G093300, Potri.015G058600, Potri.012G048800, Potri.004G210200, Potri.010G022400, Potri.002G260500, Potri.001G269500, Potri.003G162900, Potri.009G170500,
Potri.001G431400, Potri.016G099700, Potri.004G059000, Potri.008G079200, Potri.005G220100, Potri.014G164800, Potri.018G051000, Potri.006G109000, Potri.007G070300, Potri.004G025000, Potri.005G179500, Potri.002G217400, Potri.002G041800, Potri.009G143400, Potri.010G174500, Potri.T141100, Potri.010G108000, Potri.016G092000, Potri.001G229200, Potri.015G131600, Potri.T069900, Potri.004G057000, Potri.001G394500, Potri.001G325400, Potri.017G010400,
Potri.013G086300, Potri.013G161100, Potri.017G155200, Potri.008G094500, Potri.001G179300, Potri.015G023100, Potri.007G000200, Potri.005G065500, Potri.006G001200, Potri.008G146100, Potri.T146300, Potri.004G231100, Potri.019G093100, Potri.010G242000, Potri.002G132100, Potri.004G118600, Potri.006G194600, Potri.006G167300, Potri.010G152100, Potri.008G074600, Potri.010G054700, Potri.002G247700, Potri.T065000, Potri.007G021300, Potri.001G180500,
Potri.016G028300, Potri.015G125400, Potri.016G106700, Potri.014G020300, Potri.T035700, Potri.005G026600, Potri.019G049900, Potri.T006200, Potri.015G040300, Potri.005G016300, Potri.008G077500, Potri.001G442500, Potri.016G131200, Potri.016G086300, Potri.T110000, Potri.004G046700, Potri.018G004700, Potri.014G198400, Potri.002G013300, Potri.019G039900, Potri.014G071000, Potri.009G138100, Potri.002G220800, Potri.002G089200, Potri.011G018500,
Potri.012G079900, Potri.004G096500, Potri.014G166300, Potri.001G261300, Potri.016G055500, Potri.006G203500, Potri.009G105100, Potri.001G305500, Potri.006G062700, Potri.012G011700, Potri.001G442900, Potri.005G220000, Potri.009G008300, Potri.009G049400, Potri.015G051200, Potri.016G138900, Potri.001G397000, Potri.002G062200, Potri.019G084100, Potri.001G065100, Potri.T041100, Potri.016G122300, Potri.016G132300, Potri.001G078100, Potri.013G030100,
Potri.016G086200, Potri.006G000300, Potri.T140000, Potri.010G193300, Potri.004G024200, Potri.001G288400, Potri.006G108900, Potri.008G086300, Potri.005G110800, Potri.014G178900, Potri.018G151700, Potri.016G001600, Potri.003G072800, Potri.001G093200, Potri.017G013500, Potri.019G089100, Potri.001G338400, Potri.010G110900, Potri.019G088400, Potri.011G007700, Potri.006G007700, Potri.015G036200, Potri.017G128100, Potri.002G013800, Potri.009G045400,
Potri.008G214700, Potri.001G412500, Potri.019G127700, Potri.009G089200, Potri.017G063600, Potri.004G029900, Potri.014G063100, Potri.005G208900, Potri.005G043000, Potri.007G037700, Potri.002G123300, Potri.001G207800, Potri.003G095700, Potri.013G003100, Potri.010G197200, Potri.018G095600, Potri.001G213700, Potri.010G070200, Potri.007G123100, Potri.001G172100, Potri.001G191500, Potri.006G100500, Potri.008G032200, Potri.015G016600, Potri.006G145500,
Potri.T141800, Potri.011G056300, Potri.010G153500, Potri.005G069800, Potri.002G192100, Potri.002G117100, Potri.010G058700, Potri.001G061800, Potri.017G103200, Potri.001G356500, Potri.014G067300, Potri.003G120400, Potri.014G117900, Potri.014G114100, Potri.008G054900, Potri.009G096400, Potri.014G172400, Potri.005G137400, Potri.005G101800, Potri.T166500, Potri.001G082400, Potri.006G103400, Potri.018G032300, Potri.011G096800, Potri.006G000200,
Potri.010G209900, Potri.004G037700, Potri.008G148700, Potri.003G184100, Potri.010G182500, Potri.011G027400, Potri.002G100700, Potri.009G042400, Potri.T065500, Potri.018G034900, Potri.016G124100, Potri.003G011300, Potri.002G188200, Potri.014G180800, Potri.013G055500, Potri.010G063000, Potri.018G108800, Potri.014G058000, Potri.010G241800, Potri.018G002800, Potri.013G073400, Potri.017G072400, Potri.015G022400, Potri.014G117600, Potri.018G034600,
Potri.008G085000, Potri.007G040400, Potri.007G054400, Potri.008G131500, Potri.019G021400, Potri.006G200700, Potri.T041000, Potri.012G014900, Potri.008G144800, Potri.002G129500, Potri.004G227800, Potri.017G072200, Potri.015G017100, Potri.005G042600, Potri.012G036700, Potri.018G034400, Potri.010G037700, Potri.014G024100, Potri.011G084300, Potri.013G004500, Potri.018G113600, Potri.009G008800, Potri.015G052300, Potri.007G037900, Potri.010G109500,
Potri.014G185900, Potri.019G087300, Potri.015G112400, Potri.T014300, Potri.012G063100, Potri.006G116900, Potri.009G067700, Potri.001G356300, Potri.011G129300, Potri.011G032500, Potri.002G194400, Potri.T003200, Potri.015G087300, Potri.006G223300, Potri.017G145200, Potri.014G026900, Potri.T174800, Potri.011G166900, Potri.001G099600, Potri.007G090500, Potri.T115500, Potri.001G420800, Potri.010G159400, Potri.004G132600, Potri.005G173700,
Potri.002G099700, Potri.001G238100, Potri.014G130900, Potri.002G263400, Potri.019G115000, Potri.002G038700, Potri.012G108900, Potri.017G155300, Potri.001G280400, Potri.001G195800, Potri.002G013000, Potri.001G293900, Potri.010G123700, Potri.004G167300, Potri.011G140900, Potri.015G141800, Potri.013G076900, Potri.002G160900, Potri.001G387600, Potri.017G129900, Potri.002G065100, Potri.005G045700, Potri.010G169400, Potri.005G257000, Potri.014G013900,
Potri.014G190300, Potri.006G097400, Potri.018G100700, Potri.016G011500, Potri.011G147600, Potri.004G204900, Potri.011G032400, Potri.014G127400, Potri.015G104600, Potri.005G247300, Potri.018G085400, Potri.T013900, Potri.013G069800, Potri.010G193800, Potri.009G019500, Potri.001G049400, Potri.001G409600, Potri.006G197400, Potri.008G087300, Potri.003G160100, Potri.002G211100, Potri.005G133300, Potri.010G129400, Potri.011G153700, Potri.003G144500,
Potri.003G145700, Potri.010G160100, Potri.005G179100

Regulon: Potri.019G092200 targets
